Pathway: Oxidative phosphorylation - Phalacrocorax aristotelis (European shag)
KEGG pathway parx00190
Organism: Phalacrocorax aristotelis (European shag) (Eukaryotes > Animals > Birds > other Neoaves)
Derived from the reference map by orthology, which does not show that the pathway is active here.
Only part of this genome's gene assignments is listed here.
Class: Metabolism > Energy metabolism

[Reactions]
  Succinate + Quinone => Fumarate + Hydroquinone. Quinone + Succinate <=> Hydroquinone + Fumarate (R02164, EC 1.3.5.1). Catalysed by succinate dehydrogenase (ubiquinone) iron-sulfur subunit: SDHB (142066374); succinate dehydrogenase (ubiquinone) cytochrome b560 subunit: SDHC (142048162).
  Ubiquinone + NADH + H+ => Ubiquinol + NAD+. Ubiquinone + NADH + H+ + 4 H+ <=> Ubiquinol + NAD+ + 4 H+ (R11945, EC 7.1.1.2). Catalysed by NADH dehydrogenase (ubiquinone) Fe-S protein 1: NDUFS1 (142057526); NADH dehydrogenase (ubiquinone) Fe-S protein 2: NDUFS2 (142048271); NADH dehydrogenase (ubiquinone) Fe-S protein 3: NDUFS3 (142062666); NADH dehydrogenase (ubiquinone) Fe-S protein 8: NDUFS8 (142058073); NADH dehydrogenase (ubiquinone) flavoprotein 1: NDUFV1 (142058048); NADH dehydrogenase (ubiquinone) flavoprotein 2: NDUFV2 (142053295).
  Ubiquinone + Succinate <=> Ubiquinol + Fumarate (R13223, EC 1.3.5.1). Catalysed by succinate dehydrogenase (ubiquinone) iron-sulfur subunit: SDHB.

[Other genes on the map]
  CYC1 (142053842): ubiquinol-cytochrome c reductase cytochrome c1 subunit [K00413]
  UQCRC1 (142058607): ubiquinol-cytochrome c reductase core subunit 1 [K00414]
  UQCRC2 (142062551): ubiquinol-cytochrome c reductase core subunit 2 [K00415]
  UQCRH (142059203): ubiquinol-cytochrome c reductase subunit 6 [K00416]
  UQCRQ (142061635): ubiquinol-cytochrome c reductase subunit 8 [K00418]
  UQCR10 (142064671): ubiquinol-cytochrome c reductase subunit 9 [K00419]
  UQCR11 (142049312): ubiquinol-cytochrome c reductase subunit 10 [K00420]
  ATP4A (142051358): H+/K+-exchanging ATPase subunit alpha [K01542; EC 7.2.2.19]
  ATP4B (142056606): H+/K+-exchanging ATPase subunit beta [K01543; EC 7.2.2.19]
  ATP12A (142067552): non-gastric H+/K+-exchanging ATPase [K01544; EC 7.2.2.19]
  ATP5PB (142067291): F-type H+-transporting ATPase subunit b [K02127]
  ATP5MC2 (142048643): F-type H+-transporting ATPase subunit c [K02128]
  ATP5MC3 (142057465): F-type H+-transporting ATPase subunit c [K02128]
  ATP5MC1 (142067711): F-type H+-transporting ATPase subunit c [K02128]
  ATP5ME (142050309): F-type H+-transporting ATPase subunit e [K02129]
  ATP5MF (142062452): F-type H+-transporting ATPase subunit f [K02130]
  ATP5F1A (142049997): F-type H+-transporting ATPase subunit alpha [K02132]
  ATP5F1B (142048616): F-type H+-transporting ATPase subunit beta [K02133; EC 7.1.2.2]
  ATP5F1D (142049549): F-type H+-transporting ATPase subunit delta [K02134]
  ATP5F1E (142064143): F-type H+-transporting ATPase subunit epsilon [K02135]
  ATP5F1C (142051910): F-type H+-transporting ATPase subunit gamma [K02136]
  ATP5PO (142060546): F-type H+-transporting ATPase subunit O [K02137]
  ATP5PD (142065311): F-type H+-transporting ATPase subunit d [K02138]
  ATP5MG (142067513): F-type H+-transporting ATPase subunit g [K02140]
  ATP6V1H (142053400): V-type H+-transporting ATPase subunit H [K02144]
  ATP6V1A (142063622): V-type H+-transporting ATPase subunit A [K02145; EC 7.1.2.2]
  ATP6V0D2 (142053544): V-type H+-transporting ATPase subunit d [K02146]
  ATP6V0D1 (142061160): V-type H+-transporting ATPase subunit d [K02146]
  ATP6V1B2 (142048119): V-type H+-transporting ATPase subunit B [K02147]
  ATP6V1B1 (142056814): V-type H+-transporting ATPase subunit B [K02147]
  ATP6V1C1 (142053633): V-type H+-transporting ATPase subunit C [K02148]
  ATP6V1C2 (142054354): V-type H+-transporting ATPase subunit C [K02148]
  ATP6V1D (142061755): V-type H+-transporting ATPase subunit D [K02149]
  ATP6V1E1 (142067222): V-type H+-transporting ATPase subunit E [K02150]
  ATP6V1G3 (142058360): V-type H+-transporting ATPase subunit G [K02152]
  ATP6V1G1 (142065756): V-type H+-transporting ATPase subunit G [K02152]
  ATP6V0E1 (142061412): V-type H+-transporting ATPase subunit e [K02153]
  ATP6V0E2 (142063881): V-type H+-transporting ATPase subunit e [K02153]
  ATP6V0A4 (142048006): V-type H+-transporting ATPase subunit a [K02154]
  TCIRG1 (142058033): V-type H+-transporting ATPase subunit a [K02154]
  142065030: V-type H+-transporting ATPase subunit a [K02154]
  ATP6V0A1 (142067940): V-type H+-transporting ATPase subunit a [K02154]
  ATP6V0C (142062816): V-type H+-transporting ATPase 16kDa proteolipid subunit [K02155]
  COX10 (142065334): heme o synthase [K02257; EC 2.5.1.141]
  COX11 (142065330): cytochrome c oxidase assembly protein subunit 11 [K02258]
  COX17 (142063407): cytochrome c oxidase assembly protein subunit 17 [K02260]
  COX4I1 (142060886): cytochrome c oxidase subunit 4 [K02263]
  COX5A (142060171): cytochrome c oxidase subunit 5a [K02264]
  COX5B (142068194): cytochrome c oxidase subunit 5b [K02265]
  COX6A1 (142064975): cytochrome c oxidase subunit 6a [K02266]
  COX6C (142053615): cytochrome c oxidase subunit 6c [K02268]
  142048967: cytochrome c oxidase subunit 7a [K02270]
  COX7A2 (142054484): cytochrome c oxidase subunit 7a [K02270]
  COX7A2L (142055273): cytochrome c oxidase subunit 7a [K02270]
  COX7B (142062990): cytochrome c oxidase subunit 7b [K02271]
  COX7C (142050223): cytochrome c oxidase subunit 7c [K02272]
  ATP6V0B (142059248): V-type H+-transporting ATPase 21kDa proteolipid subunit [K03661]
  NDUFS4 (142050010): NADH dehydrogenase (ubiquinone) Fe-S protein 4 [K03937]
  NDUFS5 (142066785): NADH dehydrogenase (ubiquinone) Fe-S protein 5 [K03938]
  NDUFS6 (142053185): NADH dehydrogenase (ubiquinone) Fe-S protein 6 [K03939]
  NDUFV3 (142059881): NADH dehydrogenase (ubiquinone) flavoprotein 3 [K03944]
  NDUFA1 (142063410): NADH dehydrogenase (ubiquinone) 1 alpha subcomplex subunit 1 [K03945]
  NDUFA2 (142061385): NADH dehydrogenase (ubiquinone) 1 alpha subcomplex subunit 2 [K03946]
  NDUFA5 (142051746): NADH dehydrogenase (ubiquinone) 1 alpha subcomplex subunit 5 [K03949]
  NDUFA8 (142065551): NADH dehydrogenase (ubiquinone) 1 alpha subcomplex subunit 8 [K03952]
  NDUFA9 (142065357): NADH dehydrogenase (ubiquinone) 1 alpha subcomplex subunit 9 [K03953]
  NDUFA10 (142057690): NADH dehydrogenase (ubiquinone) 1 alpha subcomplex subunit 10 [K03954]
  NDUFAB1 (142062342): NADH dehydrogenase (ubiquinone) 1 alpha/beta subcomplex 1, acyl-carrier protein [K03955]
  NDUFB2 (142068021): NADH dehydrogenase (ubiquinone) 1 beta subcomplex subunit 2 [K03958]
  NDUFB3 (142057562): NADH dehydrogenase (ubiquinone) 1 beta subcomplex subunit 3 [K03959]
  NDUFB5 (142059608): NADH dehydrogenase (ubiquinone) 1 beta subcomplex subunit 5 [K03961]
  NDUFB8 (142063639): NADH dehydrogenase (ubiquinone) 1 beta subcomplex subunit 8 [K03964]
  NDUFB9 (142053719): NADH dehydrogenase (ubiquinone) 1 beta subcomplex subunit 9 [K03965]
  NDUFB10 (142062377): NADH dehydrogenase (ubiquinone) 1 beta subcomplex subunit 10 [K03966]
  NDUFC1 (142056182): NADH dehydrogenase (ubiquinone) 1 subunit C1 [K03967]
  NDUFC2 (142048044): NADH dehydrogenase (ubiquinone) 1 subunit C2 [K03968]
  CYCS (142052656): cytochrome c [K08738]
  142057019: cytochrome c [K08738]
  NDUFB11 (142051132): NADH dehydrogenase (ubiquinone) 1 beta subcomplex subunit 11 [K11351]
  NDUFA12 (142051507): NADH dehydrogenase (ubiquinone) 1 alpha subcomplex subunit 12 [K11352]
  NDUFA13 (142049422): NADH dehydrogenase (ubiquinone) 1 alpha subcomplex subunit 13 [K11353]

[Modules complete in this genome]
  NADH dehydrogenase (ubiquinone) Fe-S protein/flavoprotein complex, mitochondria (M00143)
